One subsystem of panAsp_v2 (panAsp-GEM), a genome-scale metabolic model of Aspergillus oryzae: 12 reactions and 10 genes.

1. L-tryptophan decarboxy-lyase, EC 4.1.1.105, 4.1.1.28
   L-tryptophan ⇌ CO2 + tryptamine  (cytoplasm)
   Genes: cluster_10201 or cluster_11478
   Note: Added from OtherAsp via addRxnsAndMets()

2. Tryptamine:oxygen oxidoreductase(deaminating), EC 1.4.3.4, 1.4.3.22
   H2O + oxygen + tryptamine → hydrogen peroxide + NH3 + Indole-3-acetaldehyde  (cytoplasm)
   Genes: cluster_3556
   Note: Added from OtherAsp via addRxnsAndMets()

3. N-Formylanthranilate amidohydrolase, EC 3.5.1.9
   H2O + Formylanthranilate ⇌ anthranilate + formate  (cytoplasm)
   Genes: cluster_12734
   Note: Added from OtherAsp via addRxnsAndMets()

4. N-Formyl-L-kynurenine amidohydrolase, EC 3.5.1.9
   L-formylkynurenine + H2O ⇌ formate + L-kynurenine  (cytoplasm)
   Genes: cluster_12734
   Note: Added from OtherAsp via addRxnsAndMets()

5. Aryl-formylamine amidohydrolase, EC 3.5.1.9
   H2O + 5-Hydroxy-N-formylkynurenine ⇌ formate + 5-Hydroxykynurenine  (cytoplasm)
   Genes: cluster_12734
   Note: Added from OtherAsp via addRxnsAndMets()

6. 3-Indoleacetonitrile aminohydrolase, EC 3.5.5.1
   2 H2O + 3-Indoleacetonitrile ⇌ indole-3-acetate + NH3  (cytoplasm)
   Genes: cluster_11799 or cluster_13507
   Note: Added from OtherAsp via addRxnsAndMets()

7. Indole-3-acetamide amidohydrolase, EC 3.5.1.4, 3.5.1.-
   H2O + indole-3-acetamide ⇌ indole-3-acetate + NH3  (cytoplasm)
   Genes: cluster_16113
   Note: Added from OtherAsp via addRxnsAndMets()

8. melatonin,NADPH---hemoprotein reductase:oxygen oxidoreductase, EC 1.14.14.1
   oxygen + Melatonin + [Reduced NADPH---hemoprotein reductase] → H2O + [Oxidized NADPH---hemoprotein reductase] + 6-Hydroxymelatonin  (cytoplasm)
   Genes: cluster_3455
   Note: Added from OtherAsp via addRxnsAndMets()

9. 5-hydroxyindoleacetaldehyde:oxygen oxidoreductase, EC 1.2.3.1
   H2O + oxygen + 5-Hydroxyindoleacetaldehyde → hydrogen peroxide + 5-Hydroxyindoleacetate  (cytoplasm)
   Genes: cluster_1078
   Note: Added from OtherAsp via addRxnsAndMets()

10. OtherAsp_R03445, EC 2.6.1.7, 2.6.1.63
   4-(2-Aminophenyl)-2,4-dioxobutanoate → H2O + 4-Hydroxy-2-quinolinecarboxylic acid  (cytoplasm)
   Note: Added from OtherAsp via addRxnsAndMets()

11. OtherAsp_R03954, EC 2.6.1.7, 2.6.1.63
   H2O + Xanthurenic acid → 4-(2-Amino-3-hydroxyphenyl)-2,4-dioxobutanoate  (cytoplasm)
   Note: Added from OtherAsp via addRxnsAndMets()

12. 2-oxoadipate dehydrogenase complex, EC 1.2.4.2, 1.8.1.4, 2.3.1.61
   CoA + NAD(+) + 2-oxoadipate ⇌ CO2 + glutaryl-CoA + NADH  (mitochondrion)
   Genes: cluster_8393
   Note: Added from OtherAsp via addRxnsAndMets()

Subsystem: Tryptophan metabolism